Organism: Oryza sativa Japonica Group
Source: PlantRegMap
Method: promoter motif matches that lie in conserved elements or pass the FunTFBS conservation filter

Targets with a functional binding site (FunTFBS) (17):
LOC_Os02g09480, LOC_Os02g27140, LOC_Os03g12670, LOC_Os03g25720, LOC_Os03g53590, LOC_Os04g41540, LOC_Os04g42850, LOC_Os05g34650, LOC_Os05g50910, LOC_Os07g07974, LOC_Os07g42220, LOC_Os07g43220, LOC_Os08g05840, LOC_Os08g43170, LOC_Os09g01960, LOC_Os09g08150, LOC_Os10g39980

Targets with a motif in a conserved element (60):
LOC_Os01g25910, LOC_Os01g33080, LOC_Os01g36450, LOC_Os01g47040, LOC_Os01g54480, LOC_Os01g54560, LOC_Os01g62630, LOC_Os01g64262, LOC_Os01g66250, LOC_Os01g68160, LOC_Os01g69200, LOC_Os01g70280, LOC_Os02g17770, LOC_Os02g17900, LOC_Os02g32580, LOC_Os02g48570, LOC_Os02g51740, LOC_Os02g52040, LOC_Os03g04550, LOC_Os03g16060, LOC_Os03g16690, LOC_Os03g22020, LOC_Os03g22270, LOC_Os03g54970, LOC_Os03g62080,
LOC_Os04g10380, LOC_Os04g14860, LOC_Os04g32760, LOC_Os04g36630, LOC_Os05g02390, LOC_Os05g27980, LOC_Os05g44100, LOC_Os05g44900, LOC_Os05g46470, LOC_Os06g08900, LOC_Os06g09790, LOC_Os06g09900, LOC_Os06g15670, LOC_Os06g43090, LOC_Os07g05024, LOC_Os07g06780, LOC_Os07g06790, LOC_Os07g39290, LOC_Os08g02110, LOC_Os08g06940, LOC_Os08g19980, LOC_Os08g31950, LOC_Os09g12220, LOC_Os09g28550, LOC_Os09g35990,
LOC_Os10g15150, LOC_Os10g33970, LOC_Os10g42540, LOC_Os11g13840, LOC_Os11g17970, LOC_Os11g22690, LOC_Os11g35540, LOC_Os12g04840, LOC_Os12g04880, LOC_Os12g43620

Regulon: LOC_Os09g34060 targets
Family: bZIP
